A KEGG organism pathway
Organism: Phocaeicola coprophilus (Prokaryotes > Bacteria > Bacteroidota > Phocaeicola)
Projected from a reference pathway through KEGG orthologs, so not all of it need apply to this organism.

Interactions and regulation (reference wiring, genes placed by orthology):
  Orthophosphate is linked to the complex of I6J50_04680 [pstB] + pstA + pstC + I6J50_04695 [pstS] (relation type not given).
  Spermidine/Putrescine is linked to the complex of potA + I6J50_00020 [potB] + I6J50_00025 [potC] + I6J50_00030 [potD] (relation type not given).
  Molybdate is linked to I6J50_08360 [modF] (relation type not given).
  Lipoprotein is linked to the complex of I6J50_00280 [lolD] + I6J50_03545 [lolC_E_F]/I6J50_16265 [lolC_E_F] (relation type not given).
  Lipopolysaccharide is linked to the complex of lptB + I6J50_06030 [lptG] + I6J50_11640 [lptF] (relation type not given).
  Phospholipid is linked to the complex of I6J50_13085 [mlaF] + I6J50_13080 [mlaE] + I6J50_10340 [mlaD] (relation type not given).
  Zinc cation is linked to the complex of I6J50_14935 [znuC] + I6J50_17455 [znuB] + I6J50_14940 [znuA] (relation type not given).

Genes:
  I6J50_08360: ATP-binding cassette domain-containing protein [K05776]
  I6J50_00030: ABC transporter substrate-binding protein [K11069]
  I6J50_00025: ABC transporter permease [K11070]
  I6J50_00020: ABC transporter permease [K11071]
  potA (I6J50_00015): polyamine ABC transporter ATP-binding protein [K11072; EC 7.6.2.11]
  I6J50_10340: MCE family protein [K02067]
  I6J50_13080: ABC transporter permease [K02066]
  I6J50_13085: ABC transporter ATP-binding protein [K02065]
  I6J50_04695: phosphate ABC transporter substrate-binding protein [K02040]
  pstC (I6J50_04690): phosphate ABC transporter permease subunit PstC [K02037]
  pstA (I6J50_04685): phosphate ABC transporter permease PstA [K02038]
  I6J50_04680: phosphate ABC transporter ATP-binding protein [K02036; EC 7.3.2.1]
  I6J50_14940: zinc ABC transporter substrate-binding protein [K09815]
  I6J50_17455: metal ABC transporter permease [K09816]
  I6J50_14935: metal ABC transporter ATP-binding protein [K09817; EC 7.2.2.20]
  I6J50_03545: ABC transporter permease [K09808]
  I6J50_16265: ABC transporter permease [K09808]
  I6J50_00280: ABC transporter ATP-binding protein [K09810; EC 7.6.2.-]
  I6J50_11640: LptF/LptG family permease [K07091]
  I6J50_06030: LptF/LptG family permease [K11720]
  lptB (I6J50_13075): LPS export ABC transporter ATP-binding protein [K06861; EC 7.5.2.5]
  I6J50_14630: FtsX-like permease family protein [K09811]
  I6J50_03575: ATP-binding cassette domain-containing protein [K09812]
  I6J50_15380: ABC transporter ATP-binding protein [K11085; EC 7.5.2.6]

The pathway described above: ABC transporters - Phocaeicola coprophilus
KEGG pathway pcop02010
Class: Environmental Information Processing > Membrane transport

The ATP-binding cassette (ABC) transporters form one of the largest known protein families, and are widespread in bacteria, archaea, and eukaryotes. They couple ATP hydrolysis to active transport of a wide variety of substrates such as ions, sugars, lipids, sterols, peptides, proteins, and drugs. The structure of a prokaryotic ABC transporter usually consists of three components; typically two integral membrane proteins each having six transmembrane segments, two peripheral proteins that bind and hydrolyze ATP, and a periplasmic (or lipoprotein) substrate-binding protein. Many of the genes for the three components form operons as in fact observed in many bacterial and archaeal genomes. On the other hand, in a typical eukaryotic ABC transporter, the membrane spanning protein and the ATP-binding protein are fused, forming a multi-domain protein with the membrane-spanning domain (MSD) and the nucleotide-binding domain (NBD).
